# Photosynthesis > calvin cycle > phosphoribulokinase

Organism: Marchantia polymorpha
Source: MapMan bin assignment (PLAZA 5.0)

Genes assigned to this bin (1):
- Mapoly0012s0175

Identifier: 1.2.11
Parent bin: Photosynthesis > calvin cycle
